Organism: Ananas comosus
Source: MapMan bin assignment (PLAZA 5.0)

Genes assigned to this bin (1):
- Aco018239

MapMan bin: Carbohydrate metabolism > gluconeogenesis > cytosolic fructose-1,6-bisphosphatase
Identifier: 3.10.3
Parent bin: Carbohydrate metabolism > gluconeogenesis
